L-lysine degradation via saccharopine pathway in Mustela putorius furo

Class: Amino-acid degradation. Proteins placed by automatic annotation (unreviewed entries).

Sub-pathway: glutaryl-CoA from L-lysine
Step 6 of 6: dihydrolipoyllysine-residue succinyltransferase (EC 2.3.1.61). Genes: M1EL13, DLST (M3YCY9)
  N(6)-[(R)-dihydrolipoyl]-L-lysyl-[protein] + succinyl-CoA = N(6)-[(R)-S(8)-succinyldihydrolipoyl]-L-lysyl-[protein] + CoA [RHEA:15213]
